Organism: Camelina sativa
Source: PlantRegMap
Method: promoter motif matches that lie in conserved elements or pass the FunTFBS conservation filter

Targets with a functional binding site (FunTFBS) (33):
Csa14g054750, Csa07g013570, Csa10g030930, Csa16g032650, Csa07g063540, Csa11g041560, Csa04g013800, Csa02g020280, Csa09g003070, Csa09g096890, Csa15g030580, Csa19g057750, Csa15g006490, Csa05g006440, Csa20g005490, Csa02g019960, Csa03g020710, Csa05g011510, Csa04g040330, Csa08g043400, Csa06g045120, Csa01g020870, Csa11g009240, Csa08g015910, Csa16g055000,
Csa05g035390, Csa17g022580, Csa09g003080, Csa07g046250, Csa10g020100, Csa01g023440, Csa14g001600, Csa14g011610

Regulon: Csa06g012860 targets
